MapMan bin: Phytohormone action > abscisic acid > conjugation and degradation
Species: Lonicera japonica
Database: MapMan bin assignment (PLAZA 5.0)
Identifier: 11.1.3
Parent bin: Phytohormone action > abscisic acid
Child terms with annotated genes: Phytohormone action > abscisic acid > conjugation and degradation > abscisic acid hydroxylase (5)

Phytohormone action > abscisic acid > conjugation and degradation > abscisic acid hydroxylase (5):
- Lj8A353T10
- Lj4A58T22
- Lj8A10T22
- Lj2A1066T68
- Lj4A59T43
